Gut microbiome atlas model msp_1856: Phenylalanine metabolism
Organism: unclassified Anaeroplasmataceae (metagenomic species pangenome msp_1856)
3 reactions.
The model file names no subsystems; reactions are grouped by the subsystem or pathway that their identifiers have in BiGG, VMH, KEGG or MetaCyc, so a group may be only a fragment of its pathway.

reaction | equation | compartment | EC | gene rule | PMID
rxn00171: acetaldehyde:NAD+ oxidoreductase (CoA-acetylating) | NAD + CoA + Acetaldehyde => NADH + Acetyl-CoA + H+ | cytosol | 1.2.1.10 | - | -
rxn01610: Phenylpropanoate:NAD+ delta2-oxidoreductase | NADH + H+ + (E)-Cinnamate => NAD + Phenylpropanoate | cytosol | 1.3.1.31 | - | -
rxn04750: (S)-3-hydroxyacyl-CoA:NAD+ oxidoreductase | NADH + H+ + 3-Oxoadipyl-CoA => NAD + (3S)-3-Hydroxyadipyl-CoA | cytosol | 1.1.1.35 | - | -